1,6-anhydro-N-acetylmuramate degradation in Polynucleobacter duraquae

Class: Amino-sugar metabolism. Proteins placed by automatic annotation (unreviewed entries).

Member: anhydro-N-acetylmuramic acid kinase (EC 2.7.1.170). Genes: anmK (CL55_00018670, A0A0E3ZMY7)
  1,6-anhydro-N-acetyl-beta-muramate + ATP + H2O = N-acetyl-D-muramate 6-phosphate + ADP + H(+) [RHEA:24952]
